Coenzyme A biosynthesis in Streptococcus chosunensis

Class: Cofactor biosynthesis. Proteins placed by automatic annotation (unreviewed entries).

Sub-pathway: CoA from (R)-pantothenate
Step 1 of 5: pantothenate kinase (EC 2.7.1.33). Genes: coaA (D7D54_03635, A0A3B0BJ76)
  (R)-pantothenate + ATP = (R)-4'-phosphopantothenate + ADP + H(+) [RHEA:16373]
Step 4 of 5: pantetheine-phosphate adenylyltransferase (EC 2.7.7.3). Genes: coaD (D7D54_07525, A0A3B0BIU6)
  (R)-4'-phosphopantetheine + ATP + H(+) = 3'-dephospho-CoA + diphosphate [RHEA:19801]
Step 5 of 5: dephospho-CoA kinase (EC 2.7.1.24). Genes: coaE (D7D54_03095, A0A3B0BML4)
  3'-dephospho-CoA + ATP = ADP + CoA + H(+) [RHEA:18245]
